Lycopene biosynthesis in Carica papaya

Class: Carotenoid biosynthesis. Proteins placed by automatic annotation (unreviewed entries).

Member: 15-cis-phytoene desaturase (EC 1.3.5.5). Genes: pds (Q0PQZ4)
  2 a plastoquinone + 15-cis-phytoene = 9,9',15-tri-cis-zeta-carotene + 2 a plastoquinol [RHEA:30287]
Member: 9,9'-di-cis-zeta-carotene desaturase (EC 1.3.5.6). Genes: zds (C1KC69)
  9,9'-di-cis-zeta-carotene + 2 a quinone = 7,7',9,9'-tetra-cis-lycopene + 2 a quinol [RHEA:30955]
